MapMan bin: RNA processing > RNA modification > mRNA polyadenylation > Cleavage Factor I (CF-Im) complex
Species: Arabidopsis thaliana
Database: MapMan bin assignment (MapMan store resource 532)
Identifier: 16.2.2.4
Parent bin: RNA processing > RNA modification > mRNA polyadenylation
Child terms with annotated genes: RNA processing > RNA modification > mRNA polyadenylation > Cleavage Factor I (CF-Im) complex > component CPFS5/CFIm25 (2); RNA processing > RNA modification > mRNA polyadenylation > Cleavage Factor I (CF-Im) complex > component CPFS6/CFIm68 (2)

RNA processing > RNA modification > mRNA polyadenylation > Cleavage Factor I (CF-Im) complex > component CPFS5/CFIm25 (2):
- AT4G25550 (Cleavage/polyadenylation specificity factor, 25kDa subunit)
- CFIM-25 (homolog of CFIM-25)

RNA processing > RNA modification > mRNA polyadenylation > Cleavage Factor I (CF-Im) complex > component CPFS6/CFIm68 (2):
AT1G13190, AT5G55670
